Pentose phosphate pathway in Vittaforma corneae ATCC 50505

Class: Carbohydrate degradation. Proteins placed by automatic annotation (unreviewed entries).

Sub-pathway: D-ribose 5-phosphate from D-ribulose 5-phosphate (non-oxidative stage)
Step 1 of 1: ribose-5-phosphate isomerase (EC 5.3.1.6). Genes: VICG_01276 (L2GL96)
  aldehydo-D-ribose 5-phosphate = D-ribulose 5-phosphate [RHEA:14657]

Sub-pathway: D-ribulose 5-phosphate from D-glucose 6-phosphate (oxidative stage)
Step 3 of 3: phosphogluconate dehydrogenase (NADP(+)-dependent, decarboxylating) (EC 1.1.1.44). Genes: VICG_01701 (L2GLQ4)
  6-phospho-D-gluconate + NADP(+) = D-ribulose 5-phosphate + CO2 + NADPH [RHEA:10116]

Not placed at a step:
Other members. Genes: VICG_01523 (L2GKK7), VICG_00701 (L2GN91)
